Organism: Yoonia rosea. Proteins placed by automatic annotation (unreviewed entries).

Member: magnesium chelatase (EC 6.6.1.1). Genes: SAMN05421665_2577 (A0A1R3X9Q1), SAMN05421665_2576 (A0A1R3XB01)
  protoporphyrin IX + Mg(2+) + ATP + H2O = Mg-protoporphyrin IX + ADP + phosphate + 3 H(+) [RHEA:13961]
Member: chlorophyllide a reductase (EC 1.3.7.15). Genes: SAMN05421665_2840 (A0A1R3XCB1)
  bacteriochlorophyllide a + 2 oxidized [2Fe-2S]-[ferredoxin] + ADP + phosphate = 3-acetyl-3-devinylchlorophyllide a + 2 reduced [2Fe-2S]-[ferredoxin] + ATP + H2O + H(+) [RHEA:48944]
  3-deacetyl-3-(1-hydroxyethyl)bacteriochlorophyllide a + 2 oxidized [2Fe-2S]-[ferredoxin] + ADP + phosphate = 3-devinyl-3-(1-hydroxyethyl)chlorophyllide a + 2 reduced [2Fe-2S]-[ferredoxin] + ATP + H2O + H(+) [RHEA:48948]
  3-deacetyl-3-vinylbacteriochlorophyllide a + 2 oxidized [2Fe-2S]-[ferredoxin] + ADP + phosphate = chlorophyllide a + 2 reduced [2Fe-2S]-[ferredoxin] + ATP + H2O + H(+) [RHEA:37051]
Other members. Genes: SAMN05421665_2839 (A0A1R3XDX3)

Pathway: bacteriochlorophyll biosynthesis (porphyrin-containing compound metabolism) in Yoonia rosea.
